RNA biosynthesis > transcriptional regulation > B3  transcription factor superfamily > transcription factor (LAV-VAL)
Citrus clementina, MapMan bin assignment (PLAZA 5.0)

Identifier: 15.5.5.4
Parent bin: RNA biosynthesis > transcriptional regulation > B3  transcription factor superfamily

Genes assigned to this bin (3):
- LOC18038300 (B3 domain-containing transcription repressor VAL2)
- LOC18040251 (B3 domain-containing transcription repressor VAL1)
- LOC18052656 (B3 domain-containing protein Os07g0563300)
